One subsystem of EMBL GEMs Streptomyces aidingensis CGMCC 4 5739, a genome-scale metabolic model of Streptomyces aidingensis CGMCC 4 5739: 22 reactions and 16 genes.
The model file names no subsystems; reactions are grouped by the subsystem or pathway that their identifiers have in BiGG, VMH, KEGG or MetaCyc, so a group may be only a fragment of its pathway.

- Acetaldehyde [extracellular space] ⇌ Acetaldehyde [cytosol]. Acetaldehyde reversible transport, spontaneous (no gene).
- L-Alanine [extracellular space] + Sodium [extracellular space] → L-Alanine [cytosol] + Sodium [cytosol]. Alanine-Sodium symporter, encoded by WP_093840524.1.
- D Arabinose [extracellular space] ⇌ D Arabinose [cytosol]. D arabinose reversible transport, no gene assigned.
- Benzoate [extracellular space] ⇌ Benzoate [cytosol]. Benzoate transport (diffusion), spontaneous (no gene).
- CO2 [extracellular space] ⇌ CO2 [cytosol]. CO2 transporter via diffusion, spontaneous (no gene).
- Ethanolamine [extracellular space] ⇌ Ethanolamine [cytosol]. Ethanolamine transport via diffusion  extracellular, no gene assigned.
- D-Glyceraldehyde [extracellular space] ⇌ D-Glyceraldehyde [cytosol]. Glyceraldehyde facilitated diffusion, encoded by WP_093840732.1.
- Glycerol [cytosol] ⇌ Glycerol [extracellular space]. Glycerol transport via channel, encoded by WP_093840732.1.
- Guanine [extracellular space] + H+ [extracellular space] → Guanine [cytosol] + H+ [cytosol]. Guanine reversible transport via proton symport, encoded by WP_093838989.1.
- H2O [extracellular space] ⇌ H2O [cytosol]. H2O transport via diffusion, encoded by WP_093841682.1 (can also be spontaneous).
- Hydrogen sulfide [extracellular space] ⇌ Hydrogen sulfide [cytosol]. H2St, spontaneous (no gene).
- H+ [extracellular space] + Hypoxanthine [extracellular space] → H+ [cytosol] + Hypoxanthine [cytosol]. Hypoxanthine reversible transport via proton symport, encoded by WP_093838989.1.
- H+ [extracellular space] + Potassium [extracellular space] → H+ [cytosol] + Potassium [cytosol]. Potassium reversible transport  via proton symport, encoded by WP_093837316.1 or WP_093837607.1 or WP_093841281.1 or (WP_093837316.1 and WP_093840614.1).
- H+ [extracellular space] + Melibiose [extracellular space] → H+ [cytosol] + Melibiose [cytosol]. Melibiose transport in via symport, no gene assigned.
- Sodium [cytosol] + H+ [extracellular space] → H+ [cytosol] + Sodium [extracellular space]. Sodium proton antiporter  HNA is 11, encoded by WP_093837211.1 or WP_093837213.1 or WP_093837214.1.
- Ammonium [extracellular space] ⇌ Ammonium [cytosol]. Ammonia reversible transport, encoded by WP_093839636.1 (can also be spontaneous).
- O2 [extracellular space] ⇌ O2 [cytosol]. O2 transport  diffusion, spontaneous (no gene).
- H+ [extracellular space] + Phosphate [extracellular space] ⇌ H+ [cytosol] + Phosphate [cytosol]. Phosphate reversible transport via symport, encoded by WP_093837772.1 or WP_093838986.1.
- H+ [extracellular space] + (R)-Pantothenate [extracellular space] ⇌ H+ [cytosol] + (R)-Pantothenate [cytosol]. Pantothenate reversible transport via proton symport, encoded by WP_093836617.1.
- Spermidine [cytosol] + H+ [extracellular space] → H+ [cytosol] + Spermidine [extracellular space]. Spermidine transport out via proton antiport, encoded by WP_093841676.1.
- Urea [extracellular space] ⇌ Urea [cytosol]. Urea transport via facilitate diffusion, encoded by WP_093840732.1.
- Xanthine [extracellular space] ⇌ Xanthine [cytosol]. Xanthine reversible transport, no gene assigned.

Genes: WP_093840524.1, WP_093840732.1, WP_093838989.1, WP_093841682.1, WP_093837316.1, WP_093837607.1, WP_093841281.1, WP_093840614.1, WP_093837211.1, WP_093837213.1, WP_093837214.1, WP_093839636.1, WP_093837772.1, WP_093838986.1, WP_093836617.1, WP_093841676.1

Subsystem: Transport, extracellular